MapMan bin: RNA processing > pre-mRNA splicing > spliceosome-associated non-snRNP factor activities > splicing factor (PTB)
Species: Cenchrus purpureus
Database: MapMan bin assignment (PLAZA 5.0)
Identifier: 16.2.6.7
Parent bin: RNA processing > pre-mRNA splicing > spliceosome-associated non-snRNP factor activities

Genes assigned to this bin (7):
GWHGAORA002127, GWHGAORA036455, GWHGAORA002106, GWHGAORA027708, GWHGAORA056143, GWHGAORA043970, GWHGAORA032403
